# Nucleotide metabolism > purines > ribonucleotide (RN) anabolism > adenylosuccinate synthase

Organism: Eucalyptus grandis
Source: MapMan bin assignment (PLAZA 5.0)

Genes assigned to this bin (2):
- LOC104441416 (adenylosuccinate synthetase 2, chloroplastic)
- LOC104445343 (adenylosuccinate synthetase 2, chloroplastic)

Identifier: 6.1.1.10
Parent bin: Nucleotide metabolism > purines > ribonucleotide (RN) anabolism
